L-arginine biosynthesis in Nonomuraea terrae

Class: Amino-acid biosynthesis. Proteins placed by automatic annotation (unreviewed entries).

Sub-pathway: N(2)-acetyl-L-ornithine from L-glutamate
Step 1 of 4: amino-acid N-acetyltransferase (EC 2.3.1.1); glutamate N-acetyltransferase (EC 2.3.1.35). Genes: argJ (E1286_14475, A0A4R4YXA8)
  L-glutamate + acetyl-CoA = N-acetyl-L-glutamate + CoA + H(+) [RHEA:24292]
  N(2)-acetyl-L-ornithine + L-glutamate = N-acetyl-L-glutamate + L-ornithine [RHEA:15349]
Step 2 of 4: acetylglutamate kinase (EC 2.7.2.8). Genes: argB (E1286_14470, A0A4R4YUH7)
  N-acetyl-L-glutamate + ATP = N-acetyl-L-glutamyl 5-phosphate + ADP [RHEA:14629]
Step 3 of 4: N-acetyl-gamma-glutamyl-phosphate reductase (EC 1.2.1.38). Genes: argC (E1286_14480, A0A4R4YVY3)
  N-acetyl-L-glutamate 5-semialdehyde + phosphate + NADP(+) = N-acetyl-L-glutamyl 5-phosphate + NADPH + H(+) [RHEA:21588]
Step 4 of 4: acetylornithine transaminase (EC 2.6.1.11). Genes: argD (E1286_14465, A0A4V2YM42)
  N(2)-acetyl-L-ornithine + 2-oxoglutarate = N-acetyl-L-glutamate 5-semialdehyde + L-glutamate [RHEA:18049]

Sub-pathway: carbamoyl phosphate from bicarbonate
Step 1 of 1: carbamoyl-phosphate synthase (glutamine-hydrolyzing) (EC 6.3.5.5). Genes: carA (E1286_05845, A0A4V2YNI9)
  hydrogencarbonate + L-glutamine + 2 ATP + H2O = carbamoyl phosphate + L-glutamate + 2 ADP + phosphate + 2 H(+) [RHEA:18633]
  L-glutamine + H2O = L-glutamate + NH4(+) [RHEA:15889]
Step 1 of 1: carbamoyl-phosphate synthase (glutamine-hydrolyzing) (EC 6.3.5.5); carbamoyl-phosphate synthase (ammonia) (EC 6.3.4.16). Genes: carB (E1286_05840, A0A4R4Z8F8)
  hydrogencarbonate + L-glutamine + 2 ATP + H2O = carbamoyl phosphate + L-glutamate + 2 ADP + phosphate + 2 H(+) [RHEA:18633]
  hydrogencarbonate + NH4(+) + 2 ATP = carbamoyl phosphate + 2 ADP + phosphate + 2 H(+) [RHEA:18029]

Sub-pathway: L-arginine from L-ornithine and carbamoyl phosphate
Step 2 of 3: argininosuccinate synthase (EC 6.3.4.5). Genes: argG (E1286_35815, A0A4R4Y5C0), argG (E1286_14450, A0A4R4YWV3)
  L-citrulline + L-aspartate + ATP = 2-(N(omega)-L-arginino)succinate + AMP + diphosphate + H(+) [RHEA:10932]
Step 3 of 3: argininosuccinate lyase (EC 4.3.2.1). Genes: argH (E1286_14445, A0A4R4YUP3)
  2-(N(omega)-L-arginino)succinate = fumarate + L-arginine [RHEA:24020]

Not placed at a step:
Other members. Genes: argR (E1286_14455, A0A4R4YUI3)
